Organism: Lampropedia aestuarii. Proteins placed by automatic annotation (unreviewed entries).

Sub-pathway: L-glutamate 5-semialdehyde from L-glutamate
Step 1 of 2: glutamate 5-kinase (EC 2.7.2.11). Genes: proB (E8K88_05070, A0A4S5BQ42)
  L-glutamate + ATP = L-glutamyl 5-phosphate + ADP [RHEA:14877]
Step 2 of 2: glutamate-5-semialdehyde dehydrogenase (EC 1.2.1.41). Genes: proA (E8K88_08385, A0A4S5BM74)
  L-glutamate 5-semialdehyde + phosphate + NADP(+) = L-glutamyl 5-phosphate + NADPH + H(+) [RHEA:19541]

Sub-pathway: L-proline from L-glutamate 5-semialdehyde
Step 1 of 1: pyrroline-5-carboxylate reductase (EC 1.5.1.2). Genes: proC (E8K88_06765, A0A4S5BSI6)
  L-proline + NADP(+) = (S)-1-pyrroline-5-carboxylate + NADPH + 2 H(+) [RHEA:14109]
  L-proline + NAD(+) = (S)-1-pyrroline-5-carboxylate + NADH + 2 H(+) [RHEA:14105]

Pathway: L-proline biosynthesis (amino-acid biosynthesis) in Lampropedia aestuarii.
